Lipoate biosynthesis in Oxalobacter formigenes HC-1

Genome GCF_002127965.1 (Betaproteobacteria); 2 of 3 orthologous groups present.

- LipA, Lipoate synthase (COG0320; EC 2.8.1.8): BRW83_RS01225 (WP_005882287.1, 324 aa)
  [[Fe-S] cluster scaffold protein carrying a second [4Fe-4S](2+) cluster] + N(6)-octanoyl-L-lysyl-[protein] + 2 oxidized [2Fe-2S]-[ferredoxin] + 2 S-adenosyl-L-methionine + 4 H(+) = [[Fe-S] cluster scaffold protein] + N(6)-[(R)-dihydrolipoyl]-L-lysyl-[protein] + 4 Fe(3+) + 2 hydrogen sulfide + 2 5'-deoxyadenosine + 2 L-methionine + 2 reduced [2Fe-2S]-[ferredoxin]
- LipB, Lipoate-protein ligase B (COG0321; EC 2.3.1.181): BRW83_RS01230 (WP_036604097.1, 226 aa)
  octanoyl-[ACP] + L-lysyl-[protein] = N(6)-octanoyl-L-lysyl-[protein] + holo-[ACP] + H(+)
Not found in this genome: LplA (COG0095)
